EMBL GEMs Mycobacterium xenopi DSM 43995: Other Amino Acid Metabolism
Organism: Mycobacterium xenopi DSM 43995
4 reactions and 3 genes.
The model file names no subsystems; reactions are grouped by the subsystem or pathway that their identifiers have in BiGG, VMH, KEGG or MetaCyc, so a group may be only a fragment of its pathway.

- H2O + Acetamide => Acetate + Ammonium in the cytosol. Amidase (EC 3.5.1.4), encoded by WP_003921920.1.
- Choline + NAD+ => Betaine aldehyde + H+ + NADH in the cytosol. Choline dehydrogenase (EC 1.1.1.1), encoded by WP_085198192.1.
- D-Alanine + H2O + O2 => Hydrogen peroxide + Ammonium + Pyruvate in the cytosol. D amino acid oxidase (EC 1.4.3.3), encoded by WP_085195350.1.
- H+ + Ammonium hydroxide <=> H2O + Ammonium in the cytosol. NH4OH dissociation, no gene assigned.

Genes: WP_003921920.1, WP_085198192.1, WP_085195350.1